Pathway: Fructose and mannose metabolism - Apis dorsata (giant honeybee)
KEGG pathway adr00051
Organism: Apis dorsata (giant honeybee) (Eukaryotes > Animals > Insects > Hymenoptera)
Projected from a reference pathway through KEGG orthologs, so not all of it need apply to this organism.
Only part of this genome's gene assignments is listed here.
Class: Metabolism > Carbohydrate metabolism

GDP-L-Fuc biosynthesis, GDP-Man => GDP-L-Fuc (module M01016, complete in this genome)
(1) GDP-mannose => GDP-4-dehydro-6-deoxy-D-mannose. GDP-mannose <=> GDP-4-dehydro-6-deoxy-D-mannose + H2O (R00888, EC 4.2.1.47). Catalysed by GDPmannose 4,6-dehydratase: Gmd (102673114).
(2) GDP-4-dehydro-6-deoxy-D-mannose => GDP-L-fucose. GDP-L-fucose + NADP+ <=> GDP-4-dehydro-6-deoxy-D-mannose + NADPH + H+ (R05692, EC 1.1.1.271). Catalysed by GDP-L-fucose synthase: Gmer (102672483).

GDP-Man biosynthesis, Man => GDP-Man (module M01015, complete in this genome)
(1) D-Mannose => D-Mannose 6-phosphate. ATP + D-Mannose <=> ADP + D-Mannose 6-phosphate (R01326, EC 2.7.1.1). Catalysed by hexokinase: Hex-A (102671463).
(2) D-Mannose 6-phosphate <=> D-Mannose 1-phosphate (R01818, EC 5.4.2.8). Catalysed by phosphomannomutase: Pmm2 (102675343).
(3) D-Mannose 1-phosphate => GDP-mannose. Reaction R00885.

Further reactions
  D-Fructose 6-phosphate <=> D-Mannose 6-phosphate. D-Mannose 6-phosphate <=> D-Fructose 6-phosphate (R00772, EC 5.3.1.8). Catalysed by mannose-6-phosphate isomerase: Mpi (102677405).
  D-Fructose => D-Fructose 6-phosphate. ATP + D-Fructose <=> ADP + D-Fructose 6-phosphate (R00760, EC 2.7.1.1). Catalysed by hexokinase: Hex-A.
  D-Fructose 6-phosphate => D-Fructose 1,6-bisphosphate. ATP + D-Fructose 6-phosphate <=> ADP + D-Fructose 1,6-bisphosphate (R00756, EC 2.7.1.11). Catalysed by 6-phosphofructokinase 1: Pfk (102681646).
  D-Fructose 1,6-bisphosphate => D-Fructose 6-phosphate. D-Fructose 1,6-bisphosphate + H2O <=> D-Fructose 6-phosphate + Orthophosphate (R00762, EC 3.1.3.11). Catalysed by fructose-1,6-bisphosphatase I: fbp (102680140).
  D-Fructose 1,6-bisphosphate <=> D-Glyceraldehyde 3-phosphate. D-Fructose 1,6-bisphosphate <=> Glycerone phosphate + D-Glyceraldehyde 3-phosphate (R01068, EC 4.1.2.13). Catalysed by fructose-bisphosphate aldolase, class I: Ald1 (102674019).
  D-Glyceraldehyde 3-phosphate <=> Glycerone phosphate (R01015, EC 5.3.1.1). Catalysed by triosephosphate isomerase (TIM): Tpi (102676115).
  beta-D-Fructose 2,6-bisphosphate => D-Fructose 6-phosphate. beta-D-Fructose 2,6-bisphosphate + H2O <=> D-Fructose 6-phosphate + Orthophosphate (R00763, EC 3.1.3.46). Catalysed by 6-phosphofructo-2-kinase / fructose-2,6-biphosphatase 3: 102672134; 6-phosphofructo-2-kinase / fructose-2,6-biphosphatase 2: Pfrx (102678086).
  D-Fructose => D-Fructose 1-phosphate. ATP + D-Fructose <=> ADP + D-Fructose 1-phosphate (R00866, EC 2.7.1.3). Catalysed by ketohexokinase: 102674313.
  D-Fructose 1-phosphate <=> Glycerone phosphate + D-Glyceraldehyde (R02568, EC 4.1.2.13). Catalysed by fructose-bisphosphate aldolase, class I: Ald1.
  D-Glyceraldehyde => D-Glyceraldehyde 3-phosphate. ATP + D-Glyceraldehyde <=> ADP + D-Glyceraldehyde 3-phosphate (R01059, EC 2.7.1.28). Catalysed by triose/dihydroxyacetone kinase / FAD-AMP lyase (cyclizing): 102670723.
  beta-D-Fructose 2,6-bisphosphate => beta-D-Fructose 6-phosphate. beta-D-Fructose 2,6-bisphosphate + H2O <=> beta-D-Fructose 6-phosphate + Orthophosphate (R02731, EC 3.1.3.46). Catalysed by 6-phosphofructo-2-kinase / fructose-2,6-biphosphatase 3: 102672134.
  D-Sorbitol <=> D-Fructose. D-Sorbitol + NAD+ <=> D-Fructose + NADH + H+ (R00875, EC 1.1.1.14). Catalysed by L-iditol 2-dehydrogenase: 102676921.
  L-Fuconate => 2-Dehydro-3-deoxy-L-fuconate. L-Fuconate <=> 2-Dehydro-3-deoxy-L-fuconate + H2O (R03688, EC 4.2.1.68). Catalysed by L-fuconate dehydratase: 102680441.

Modules complete in this genome
  GDP-L-Fuc biosynthesis, GDP-Man => GDP-L-Fuc (M01016)
  GDP-Man biosynthesis, Man => GDP-Man (M01015)
  GDP-Man biosynthesis, Fru-6P => GDP-Man (M01000)
